Organism: Penelope pileata. Proteins placed by automatic annotation (unreviewed entries).

Other members. Genes: Cyp7a1 (PENPIL_R02896, A0A851NT15)

Pathway: bile acid biosynthesis (lipid metabolism) in Penelope pileata.
